Pathway: Amino sugar and nucleotide sugar metabolism - Aromatoleum aromaticum
KEGG pathway eba00520
Organism: Aromatoleum aromaticum (Prokaryotes > Bacteria > Betaproteobacteria > Aromatoleum)
The steps and any description are KEGG's general ones. This genome's genes are matched to them by orthology.
Class: Metabolism > Glycan biosynthesis and metabolism

UDP-MurNAc biosynthesis, Fru-6P => UDP-MurNAc (module M00995, complete in this genome):
(1) D-Fructose 6-phosphate => D-Glucosamine 6-phosphate. L-Glutamine + D-Fructose 6-phosphate <=> L-Glutamate + D-Glucosamine 6-phosphate (R00768, EC 2.6.1.16). Catalysed by glutamine---fructose-6-phosphate transaminase (isomerizing): glmS (ebA2244).
(2) D-Glucosamine 6-phosphate <=> alpha-D-Glucosamine 1-phosphate. alpha-D-Glucosamine 1-phosphate <=> D-Glucosamine 6-phosphate (R02060, EC 5.4.2.10). Catalysed by phosphoglucosamine mutase: MRSA (ebA4825).
(3) alpha-D-Glucosamine 1-phosphate => N-Acetyl-alpha-D-glucosamine 1-phosphate. Acetyl-CoA + alpha-D-Glucosamine 1-phosphate <=> CoA + N-Acetyl-alpha-D-glucosamine 1-phosphate (R05332, EC 2.3.1.157). Catalysed by bifunctional UDP-N-acetylglucosamine pyrophosphorylase / glucosamine-1-phosphate N-acetyltransferase: GLMU (ebA2245).
(4) N-Acetyl-alpha-D-glucosamine 1-phosphate => UDP-N-acetyl-alpha-D-glucosamine. UTP + N-Acetyl-alpha-D-glucosamine 1-phosphate <=> Diphosphate + UDP-N-acetyl-alpha-D-glucosamine (R00416, EC 2.7.7.23). Catalysed by bifunctional UDP-N-acetylglucosamine pyrophosphorylase / glucosamine-1-phosphate N-acetyltransferase: GLMU.
(5) UDP-N-acetyl-alpha-D-glucosamine => UDP-N-acetyl-3-(1-carboxyvinyl)-D-glucosamine. Phosphoenolpyruvate + UDP-N-acetyl-alpha-D-glucosamine <=> UDP-N-acetyl-3-(1-carboxyvinyl)-D-glucosamine + Orthophosphate (R00660, EC 2.5.1.7). Catalysed by UDP-N-acetylglucosamine 1-carboxyvinyltransferase: murA (ebA1302).
(6) UDP-N-acetyl-3-(1-carboxyvinyl)-D-glucosamine => UDP-N-acetylmuramate. UDP-N-acetylmuramate + NAD+ <=> UDP-N-acetyl-3-(1-carboxyvinyl)-D-glucosamine + NADH + H+ (R03191, EC 1.3.1.98). Catalysed by UDP-N-acetylmuramate dehydrogenase: murB (ebA3410). Alternatively: UDP-N-acetylmuramate + NADP+ <=> UDP-N-acetyl-3-(1-carboxyvinyl)-D-glucosamine + NADPH + H+ (R03192, EC 1.3.1.98). Catalysed by UDP-N-acetylmuramate dehydrogenase: murB.

UDP-Glc biosynthesis, Glc => UDP-Glc (module M00549, complete in this genome):
(1) alpha-D-Glucose => alpha-D-Glucose 6-phosphate. ATP + alpha-D-Glucose <=> ADP + alpha-D-Glucose 6-phosphate (R01786, EC 2.7.1.2). Catalysed by glucokinase: glk (ebA584).
(2) alpha-D-Glucose 6-phosphate <=> D-Glucose 1-phosphate. D-Glucose 1-phosphate <=> alpha-D-Glucose 6-phosphate (R00959, EC 5.4.2.2). Catalysed by phosphomannomutase / phosphoglucomutase: ebA996.
(3) D-Glucose 1-phosphate <=> UDP-glucose. UTP + D-Glucose 1-phosphate <=> Diphosphate + UDP-glucose (R00289, EC 2.7.7.9). Catalysed by UTP--glucose-1-phosphate uridylyltransferase: epsT (ebA6378).

GDP-Man biosynthesis, Fru-6P => GDP-Man (module M01000, complete in this genome):
(1) D-Fructose 6-phosphate <=> D-Mannose 6-phosphate. D-Mannose 6-phosphate <=> D-Fructose 6-phosphate (R00772, EC 5.3.1.8). Catalysed by mannose-1-phosphate guanylyltransferase / mannose-6-phosphate isomerase: xanB (ebA1533), algA (ebA4723).
(2) D-Mannose 6-phosphate <=> D-Mannose 1-phosphate (R01818, EC 5.4.2.8). Catalysed by phosphomannomutase / phosphoglucomutase: ebA996.
(3) D-Mannose 1-phosphate <=> GDP-mannose. GTP + D-Mannose 1-phosphate <=> Diphosphate + GDP-mannose (R00885, EC 2.7.7.13). Catalysed by mannose-1-phosphate guanylyltransferase / mannose-6-phosphate isomerase: xanB, algA.

UDP-GlcA/GalA biosynthesis, UDP-Glc => UDP-GlcA => UDP-GalA (module M00999, complete in this genome):
(1) UDP-glucose => UDP-glucuronate. UDP-glucose + H2O + 2 NAD+ <=> UDP-glucuronate + 2 NADH + 2 H+ (R00286, EC 1.1.1.22). Catalysed by UDPglucose 6-dehydrogenase: ugd (ebA899).
(2) UDP-glucuronate <=> UDP-D-galacturonate (R01385, EC 5.1.3.6). Catalysed by UDP-glucuronate 4-epimerase: wcaG (ebA1639).

UDP-MurNAc biosynthesis, anhMurNAc => UDP-MurNAc (module M00996, partly present):
(1) 1,6-Anhydro-N-acetyl-beta-muramate => N-Acetylmuramic acid 6-phosphate. Reaction R12755. No gene is listed for this step.
(2) N-Acetylmuramic acid 6-phosphate => N-Acetylmuramate. Reaction R11785. No gene is listed for this step.
(3) N-Acetylmuramate => N-Acetylmuramic acid alpha-1-phosphate. N-Acetylmuramate + ATP <=> N-Acetylmuramic acid alpha-1-phosphate + ADP (R11024, EC 2.7.1.221). Catalysed by N-acetylmuramate 1-kinase: ebA1142.
(4) N-Acetylmuramic acid alpha-1-phosphate => UDP-N-acetylmuramate. N-Acetylmuramic acid alpha-1-phosphate + UTP <=> UDP-N-acetylmuramate + Diphosphate (R11025, EC 2.7.7.99). Catalysed by N-acetyl-alpha-D-muramate 1-phosphate uridylyltransferase: ebA1143.

Further reactions:
UDP-glucose <=> UDP-alpha-D-galactose (R00291, EC 5.1.3.2). Catalysed by UDP-glucose 4-epimerase: galE (ebA3856).
UDP-N-acetyl-alpha-D-glucosamine <=> UDP-N-acetyl-D-galactosamine (R00418, EC 5.1.3.7). Catalysed by UDP-N-acetylglucosamine/UDP-N-acetyl-alpha-D-glucosaminouronate 4-epimerase: wbpP (ebA5873).
UDP-N-acetyl-alpha-D-glucosamine <=> UDP-N-acetyl-D-mannosamine (R00420, EC 5.1.3.14). Catalysed by UDP-N-acetylglucosamine 2-epimerase (non-hydrolysing): wbpI (ebA4257).
N-Acetyl-D-glucosamine => N-Acetyl-alpha-D-glucosamine 1-phosphate. N-Acetyl-D-glucosamine + ATP <=> N-Acetyl-alpha-D-glucosamine 1-phosphate + ADP (R08968, EC 2.7.1.162, 2.7.1.-). Catalysed by N-acetylmuramate 1-kinase: ebA1142.
Chitobiose => N-Acetyl-D-glucosamine. Chitobiose + H2O <=> 2 N-Acetyl-D-glucosamine (R00022, EC 3.2.1.52). Catalysed by beta-N-acetylhexosaminidase: nagZ (ebA5547).
alpha-D-Glucose 6-phosphate <=> beta-D-Fructose 6-phosphate (R02740, EC 5.3.1.9). Catalysed by glucose-6-phosphate isomerase: pgi (ebA5208).
alpha-D-Glucose 6-phosphate <=> D-Fructose 6-phosphate (R13199, EC 5.3.1.9). Catalysed by glucose-6-phosphate isomerase: pgi.
D-Glucose 1-phosphate <=> ADP-glucose. ATP + D-Glucose 1-phosphate <=> Diphosphate + ADP-glucose (R00948, EC 2.7.7.27). Catalysed by glucose-1-phosphate adenylyltransferase: glgC (ebA6921).
D-Glucose 1-phosphate => dTDP-glucose. dTTP + D-Glucose 1-phosphate <=> Diphosphate + dTDP-glucose (R02328, EC 2.7.7.24). Catalysed by glucose-1-phosphate thymidylyltransferase: rmlA (ebA2277).
D-Mannose => D-Mannose 6-phosphate. Protein N(pi)-phospho-L-histidine + D-Mannose <=> Protein histidine + D-Mannose 6-phosphate (R02630, EC 2.7.1.191). Catalysed by mannose PTS system EIIA component: manX (ebA2794).
GDP-mannose => GDP-D-mannuronate. GDP-mannose + H2O + 2 NAD+ <=> GDP-D-mannuronate + 2 NADH + 2 H+ (R00880, EC 1.1.1.132). Catalysed by GDP-mannose 6-dehydrogenase: algD (ebA4268).

Modules complete in this genome:
UDP-Glc biosynthesis, Glc => UDP-Glc (M00549)
UDP-GlcNAc biosynthesis, prokaryotes, Fru-6P => UDP-GlcNAc (M00909)
UDP-MurNAc biosynthesis, Fru-6P => UDP-MurNAc (M00995)
UDP-GlcA/GalA biosynthesis, UDP-Glc => UDP-GlcA => UDP-GalA (M00999)
GDP-Man biosynthesis, Fru-6P => GDP-Man (M01000)
